Reactions with no subsystem in Aeromonas bestiarum (part 2 of 3)
Subsystem of Aeromonas_bestiarum_S12_bc12__testmultiplegenomes_RAST_fbamodel_SEED_model (TheMEMOLab/SalmonMicrobialGenomeAtlas_SMGA), a genome-scale metabolic model of Aeromonas bestiarum. It holds 312 reactions and 257 genes.

reaction | equation | compartment | EC | gene rule | PMID
isohexadecanoyl-Phosphatidylglycerophosphate phosphohydrolase | H2O + Diisohexadecanoylphosphatidylglycerophosphate => Phosphate + H+ + Diisohexadecanoylphosphatidylglycerol | cytosol_0 | 3.1.3.27 | Aeromonas_bestiarum_S12_bc12__testmultiplegenomes.RAST.CDS.941 or Aeromonas_bestiarum_S12_bc12__testmultiplegenomes.RAST.CDS.1643 | -
Lysophospholipase L2 (2-acylglycerophosphotidate, n-C16:1) | H2O + 2-hexadec-9-enoyl-sn-glycerol 3-phosphate <=> 2 H+ + Glycerol-3-phosphate + hexadecenoate | cytosol_0 | 3.1.1.5 | Aeromonas_bestiarum_S12_bc12__testmultiplegenomes.RAST.CDS.1590 or Aeromonas_bestiarum_S12_bc12__testmultiplegenomes.RAST.CDS.4394 | -
Phosphatidylglycerol synthase (n-C18:0) | Glycerol-3-phosphate + CDP-1,2-dioctadecanoylglycerol <=> CMP + Phosphatidylglycerophosphate dioctadecanoyl | cytosol_0 | 2.7.8.5 | Aeromonas_bestiarum_S12_bc12__testmultiplegenomes.RAST.CDS.1490 | -
phosphatidylglycerol phosphate phosphatase (n-C18:0) | H2O + Phosphatidylglycerophosphate dioctadecanoyl => Phosphate + H+ + Phosphatidylglycerol dioctadecanoyl | cytosol_0 | 3.1.3.27 | Aeromonas_bestiarum_S12_bc12__testmultiplegenomes.RAST.CDS.941 or Aeromonas_bestiarum_S12_bc12__testmultiplegenomes.RAST.CDS.1643 | -
stearoyl-cardiolipin synthase | 2 Phosphatidylglycerol dioctadecanoyl => Stearoylcardiolipin (B. subtilis) + Glycerol | cytosol_0 | - | unknown gene | -
glycerol-3-phosphate acyltransferase (C14:0) | Glycerol-3-phosphate + Myristoyl-ACP => ACP + 1-tetradecanoyl-sn-glycerol 3-phosphate | cytosol_0 | 2.3.1.15 | Aeromonas_bestiarum_S12_bc12__testmultiplegenomes.RAST.CDS.4550 or Aeromonas_bestiarum_S12_bc12__testmultiplegenomes.RAST.CDS.4548 or Aeromonas_bestiarum_S12_bc12__testmultiplegenomes.RAST.CDS.4549 or Aeromonas_bestiarum_S12_bc12__testmultiplegenomes.RAST.CDS.4321 | -
1-tetradecanoyl-sn-glycerol 3-phosphate O-acyltransferase (n-C14:0) | H+ + Myristoyl-ACP + 1-tetradecanoyl-sn-glycerol 3-phosphate => ACP + 1,2-ditetradecanoyl-sn-glycerol 3-phosphate | cytosol_0 | 2.3.1.51 | Aeromonas_bestiarum_S12_bc12__testmultiplegenomes.RAST.CDS.509 | -
CDP-diacylglycerol synthetase (n-C14:0) | CTP + 1,2-ditetradecanoyl-sn-glycerol 3-phosphate => PPi + H+ + CDP-1,2-ditetradecanoylglycerol | cytosol_0 | 2.7.7.41 | Aeromonas_bestiarum_S12_bc12__testmultiplegenomes.RAST.CDS.3234 | -
Phosphatidylserine syntase (n-C14:0) | L-Serine + CDP-1,2-ditetradecanoylglycerol => CMP + 2 H+ + phosphatidylserine ditetradecanoyl | cytosol_0 | 2.7.8.8 | Aeromonas_bestiarum_S12_bc12__testmultiplegenomes.RAST.CDS.4218 | -
Phosphatidylserine decarboxylase (n-C14:0) | 2 H+ + phosphatidylserine ditetradecanoyl => CO2 + phosphatidylethanolamine ditetradecanoyl | cytosol_0 | 4.1.1.65 | Aeromonas_bestiarum_S12_bc12__testmultiplegenomes.RAST.CDS.808 or Aeromonas_bestiarum_S12_bc12__testmultiplegenomes.RAST.CDS.130 | -
Phosphatidylglycerol synthase (n-C14:0) | Glycerol-3-phosphate + CDP-1,2-ditetradecanoylglycerol <=> CMP + Phosphatidylglycerophosphate ditetradecanoyl | cytosol_0 | 2.7.8.5 | Aeromonas_bestiarum_S12_bc12__testmultiplegenomes.RAST.CDS.1490 | -
phosphatidylglycerol phosphate phosphatase (n-C14:0) | H2O + Phosphatidylglycerophosphate ditetradecanoyl => Phosphate + H+ + Phosphatidylglycerol ditetradecanoyl | cytosol_0 | 3.1.3.27 | Aeromonas_bestiarum_S12_bc12__testmultiplegenomes.RAST.CDS.941 or Aeromonas_bestiarum_S12_bc12__testmultiplegenomes.RAST.CDS.1643 | -
Lysophospholipase L1 (2-acylglycerophosphotidate, n-C14:0) (periplasm) | H2O + 1-tetradecanoyl-sn-glycerol 3-phosphate <=> H+ + Glycerol-3-phosphate + Myristic acid | cytosol_0 | 3.1.1.5 | Aeromonas_bestiarum_S12_bc12__testmultiplegenomes.RAST.CDS.1590 or Aeromonas_bestiarum_S12_bc12__testmultiplegenomes.RAST.CDS.4394 | -
isotetradecanoyl-glycerol-3-phosphate O-acyltransferase | Glycerol-3-phosphate + fa1coa => CoA + 1-isotetradecanoyl-sn-glycerol 3-phosphate | cytosol_0 | 2.3.1.15 | Aeromonas_bestiarum_S12_bc12__testmultiplegenomes.RAST.CDS.4548 or Aeromonas_bestiarum_S12_bc12__testmultiplegenomes.RAST.CDS.4549 or Aeromonas_bestiarum_S12_bc12__testmultiplegenomes.RAST.CDS.4321 or Aeromonas_bestiarum_S12_bc12__testmultiplegenomes.RAST.CDS.4550 | -
myristoyl-glycerol-3-phosphate O-acyltransferase | Glycerol-3-phosphate + Myristoyl-CoA => CoA + 1-tetradecanoyl-sn-glycerol 3-phosphate | cytosol_0 | 2.3.1.15 | Aeromonas_bestiarum_S12_bc12__testmultiplegenomes.RAST.CDS.4321 or Aeromonas_bestiarum_S12_bc12__testmultiplegenomes.RAST.CDS.4549 or Aeromonas_bestiarum_S12_bc12__testmultiplegenomes.RAST.CDS.4548 or Aeromonas_bestiarum_S12_bc12__testmultiplegenomes.RAST.CDS.4550 | -
glycerol-3-phosphate acyltransferase (C18:1) | 2 H+ + Glycerol-3-phosphate + Octadecenoyl-ACP => ACP + 1-octadec-11-enoyl-sn-glycerol 3-phosphate | cytosol_0 | 2.3.1.15 | Aeromonas_bestiarum_S12_bc12__testmultiplegenomes.RAST.CDS.4550 or Aeromonas_bestiarum_S12_bc12__testmultiplegenomes.RAST.CDS.4548 or Aeromonas_bestiarum_S12_bc12__testmultiplegenomes.RAST.CDS.4321 or Aeromonas_bestiarum_S12_bc12__testmultiplegenomes.RAST.CDS.4549 | -
1-octadec-7-enoyl-sn-glycerol 3-phosphate O-acyltransferase (n-C18:1) | H+ + Octadecenoyl-ACP + 1-octadec-11-enoyl-sn-glycerol 3-phosphate => ACP + 1,2-dioctadec-11-enoyl-sn-glycerol 3-phosphate | cytosol_0 | 2.3.1.51 | Aeromonas_bestiarum_S12_bc12__testmultiplegenomes.RAST.CDS.509 | -
diacylglycerol kinase (n-C18:1) | ATP + 1,2-Diacyl-sn-glycerol dioctadec-11-enoyl <=> ADP + 1,2-dioctadec-11-enoyl-sn-glycerol 3-phosphate | cytosol_0 | 2.7.1.107 | Aeromonas_bestiarum_S12_bc12__testmultiplegenomes.RAST.CDS.1583 | -
CDP-diacylglycerol synthetase (n-C18:1) | CTP + 1,2-dioctadec-11-enoyl-sn-glycerol 3-phosphate => PPi + H+ + CDP-1,2-dioctadec-11-enoylglycerol | cytosol_0 | 2.7.7.41 | Aeromonas_bestiarum_S12_bc12__testmultiplegenomes.RAST.CDS.3234 | -
Phosphatidylserine syntase (n-C18:1) | L-Serine + CDP-1,2-dioctadec-11-enoylglycerol => CMP + 2 H+ + phosphatidylserine dioctadec-11-enoyl | cytosol_0 | 2.7.8.8 | Aeromonas_bestiarum_S12_bc12__testmultiplegenomes.RAST.CDS.4218 | -
Phosphatidylserine decarboxylase (n-C18:1) | 2 H+ + phosphatidylserine dioctadec-11-enoyl => CO2 + phosphatidylethanolamine dioctadec-11-enoyl | cytosol_0 | 4.1.1.65 | Aeromonas_bestiarum_S12_bc12__testmultiplegenomes.RAST.CDS.130 or Aeromonas_bestiarum_S12_bc12__testmultiplegenomes.RAST.CDS.808 | -
Phosphatidylglycerol synthase (n-C14:1) | Glycerol-3-phosphate + CDP-1,2-ditetradec-7-enoylglycerol <=> CMP + Phosphatidylglycerophosphate ditetradec-7-enoyl | cytosol_0 | 2.7.8.5 | Aeromonas_bestiarum_S12_bc12__testmultiplegenomes.RAST.CDS.1490 | -
phosphatidylglycerol phosphate phosphatase (n-C14:1) | H2O + Phosphatidylglycerophosphate ditetradec-7-enoyl => Phosphate + H+ + Phosphatidylglycerol ditetradec-7-enoyl | cytosol_0 | 3.1.3.27 | Aeromonas_bestiarum_S12_bc12__testmultiplegenomes.RAST.CDS.941 or Aeromonas_bestiarum_S12_bc12__testmultiplegenomes.RAST.CDS.1643 | -
Lysophospholipase L2 (2-acylglycerophosphotidate, n-C14:0) | H2O + 2-tetradecanoyl-sn-glycerol 3-phosphate <=> 2 H+ + Glycerol-3-phosphate + Myristic acid | cytosol_0 | 3.1.1.5 | Aeromonas_bestiarum_S12_bc12__testmultiplegenomes.RAST.CDS.1590 or Aeromonas_bestiarum_S12_bc12__testmultiplegenomes.RAST.CDS.4394 | -
Glycerophosphodiester phosphodiesterase (Glycerophosphoserine) | H2O + Glycerophosphoserine <=> L-Serine + H+ + Glycerol-3-phosphate | cytosol_0 | 3.1.4.46 | Aeromonas_bestiarum_S12_bc12__testmultiplegenomes.RAST.CDS.1051 | -
isohexadecanoyl-CDPdiacylglycerol-serine O-phosphatidyltransferase | L-Serine + CDP-1,2-diisohexadecanoylglycerol => CMP + 2 H+ + Diisohexadecanoylphosphatidylserine | cytosol_0 | 2.7.8.8 | Aeromonas_bestiarum_S12_bc12__testmultiplegenomes.RAST.CDS.4218 | -
isohexadecanoyl-phosphatidylserine decarboxylase | 2 H+ + Diisohexadecanoylphosphatidylserine => CO2 + Diisohexadecanoylphosphatidylethanolamine | cytosol_0 | 4.1.1.65 | Aeromonas_bestiarum_S12_bc12__testmultiplegenomes.RAST.CDS.808 or Aeromonas_bestiarum_S12_bc12__testmultiplegenomes.RAST.CDS.130 | -
isotetradecanoyl-CDPdiacylglycerol-serine O-phosphatidyltransferase | L-Serine + CDP-1,2-diisotetradecanoylglycerol => CMP + 2 H+ + Diisotetradecanoylphosphatidylserine | cytosol_0 | 2.7.8.8 | Aeromonas_bestiarum_S12_bc12__testmultiplegenomes.RAST.CDS.4218 | -
isotetradecanoyl-phosphatidylserine decarboxylase | 2 H+ + Diisotetradecanoylphosphatidylserine => CO2 + Diisotetradecanoylphosphatidylethanolamine | cytosol_0 | 4.1.1.65 | Aeromonas_bestiarum_S12_bc12__testmultiplegenomes.RAST.CDS.808 or Aeromonas_bestiarum_S12_bc12__testmultiplegenomes.RAST.CDS.130 | -
Phosphatidylserine syntase (n-C16:1) | L-Serine + CDP-1,2-dihexadec-9-enoylglycerol => CMP + 2 H+ + phosphatidylserine dihexadec-9-enoyl | cytosol_0 | 2.7.8.8 | Aeromonas_bestiarum_S12_bc12__testmultiplegenomes.RAST.CDS.4218 | -
Phosphatidylserine decarboxylase (n-C16:1) | 2 H+ + phosphatidylserine dihexadec-9-enoyl => CO2 + phosphatidylethanolamine dihexadec-9enoyl | cytosol_0 | 4.1.1.65 | Aeromonas_bestiarum_S12_bc12__testmultiplegenomes.RAST.CDS.130 or Aeromonas_bestiarum_S12_bc12__testmultiplegenomes.RAST.CDS.808 | -
anteisopentadecanoyl-CDPdiacylglycerol-serine O-phosphatidyltransferase | L-Serine + CDP-1,2-dianteisopentadecanoylglycerol => CMP + 2 H+ + Dianteisopentadecanoylphosphatidylserine | cytosol_0 | 2.7.8.8 | Aeromonas_bestiarum_S12_bc12__testmultiplegenomes.RAST.CDS.4218 | -
anteisopentadecanoyl-phosphatidylserine decarboxylase | 2 H+ + Dianteisopentadecanoylphosphatidylserine => CO2 + Dianteisopentadecanoylphosphatidylethanolamine | cytosol_0 | 4.1.1.65 | Aeromonas_bestiarum_S12_bc12__testmultiplegenomes.RAST.CDS.130 or Aeromonas_bestiarum_S12_bc12__testmultiplegenomes.RAST.CDS.808 | -
anteisoheptadecanoyl-CDPdiacylglycerol-serine O-phosphatidyltransferase | L-Serine + CDP-1,2-dianteisoheptadecanoylglycerol => CMP + 2 H+ + Dianteisoheptadecanoylphosphatidylserine | cytosol_0 | 2.7.8.8 | Aeromonas_bestiarum_S12_bc12__testmultiplegenomes.RAST.CDS.4218 | -
anteisoheptadecanoyl-phosphatidylserine decarboxylase | 2 H+ + Dianteisoheptadecanoylphosphatidylserine => CO2 + Dianteisoheptadecanoylphosphatidylethanolamine | cytosol_0 | 4.1.1.65 | Aeromonas_bestiarum_S12_bc12__testmultiplegenomes.RAST.CDS.808 or Aeromonas_bestiarum_S12_bc12__testmultiplegenomes.RAST.CDS.130 | -
Phosphatidylserine syntase (n-C18:0) | L-Serine + CDP-1,2-dioctadecanoylglycerol => CMP + 2 H+ + phosphatidylserine dioctadecanoyl | cytosol_0 | 2.7.8.8 | Aeromonas_bestiarum_S12_bc12__testmultiplegenomes.RAST.CDS.4218 | -
Phosphatidylserine decarboxylase (n-C18:0) | 2 H+ + phosphatidylserine dioctadecanoyl => CO2 + phosphatidylethanolamine dioctadecanoyl | cytosol_0 | 4.1.1.65 | Aeromonas_bestiarum_S12_bc12__testmultiplegenomes.RAST.CDS.808 or Aeromonas_bestiarum_S12_bc12__testmultiplegenomes.RAST.CDS.130 | -
Phosphatidylserine syntase (n-C12:0) | L-Serine + CDP-1,2-didodecanoylglycerol => CMP + 2 H+ + phosphatidylserine didodecanoyl | cytosol_0 | 2.7.8.8 | Aeromonas_bestiarum_S12_bc12__testmultiplegenomes.RAST.CDS.4218 | -
Phosphatidylserine decarboxylase (n-C12:0) | 2 H+ + phosphatidylserine didodecanoyl => CO2 + phosphatidylethanolamine didodecanoyl | cytosol_0 | 4.1.1.65 | Aeromonas_bestiarum_S12_bc12__testmultiplegenomes.RAST.CDS.130 or Aeromonas_bestiarum_S12_bc12__testmultiplegenomes.RAST.CDS.808 | -
isopentadecanoyl-CDPdiacylglycerol-serine O-phosphatidyltransferase | L-Serine + CDP-1,2-diisopentadecanoylglycerol => CMP + 2 H+ + Diisopentadecanoylphosphatidylserine | cytosol_0 | 2.7.8.8 | Aeromonas_bestiarum_S12_bc12__testmultiplegenomes.RAST.CDS.4218 | -
isopentadecanoyl-phosphatidylserine decarboxylase | 2 H+ + Diisopentadecanoylphosphatidylserine => CO2 + Diisopentadecanoylphosphatidylethanolamine | cytosol_0 | 4.1.1.65 | Aeromonas_bestiarum_S12_bc12__testmultiplegenomes.RAST.CDS.808 or Aeromonas_bestiarum_S12_bc12__testmultiplegenomes.RAST.CDS.130 | -
isoheptadecanoyl-CDPdiacylglycerol-serine O-phosphatidyltransferase | L-Serine + CDP-1,2-diisoheptadecanoylglycerol => CMP + 2 H+ + Diisoheptadecanoylphosphatidylserine | cytosol_0 | 2.7.8.8 | Aeromonas_bestiarum_S12_bc12__testmultiplegenomes.RAST.CDS.4218 | -
isoheptadecanoyl-phosphatidylserine decarboxylase | 2 H+ + Diisoheptadecanoylphosphatidylserine => CO2 + Diisoheptadecanoylphosphatidylethanolamine | cytosol_0 | 4.1.1.65 | Aeromonas_bestiarum_S12_bc12__testmultiplegenomes.RAST.CDS.130 or Aeromonas_bestiarum_S12_bc12__testmultiplegenomes.RAST.CDS.808 | -
Phosphatidylserine syntase (n-C14:1) | L-Serine + CDP-1,2-ditetradec-7-enoylglycerol => CMP + 2 H+ + phosphatidylserine ditetradec-7-enoyl | cytosol_0 | 2.7.8.8 | Aeromonas_bestiarum_S12_bc12__testmultiplegenomes.RAST.CDS.4218 | -
Phosphatidylserine decarboxylase (n-C14:1) | 2 H+ + phosphatidylserine ditetradec-7-enoyl => CO2 + phosphatidylethanolamine ditetradec-7-enoyl | cytosol_0 | 4.1.1.65 | Aeromonas_bestiarum_S12_bc12__testmultiplegenomes.RAST.CDS.808 or Aeromonas_bestiarum_S12_bc12__testmultiplegenomes.RAST.CDS.130 | -
Phosphatidylserine syntase (n-C16:0) | L-Serine + CDP-1,2-dihexadecanoylglycerol => CMP + 2 H+ + phosphatidylserine dihexadecanoyl | cytosol_0 | 2.7.8.8 | Aeromonas_bestiarum_S12_bc12__testmultiplegenomes.RAST.CDS.4218 | -
Phosphatidylserine decarboxylase (n-C16:0) | 2 H+ + phosphatidylserine dihexadecanoyl => CO2 + phosphatidylethanolamine dihexadecanoyl | cytosol_0 | 4.1.1.65 | Aeromonas_bestiarum_S12_bc12__testmultiplegenomes.RAST.CDS.808 or Aeromonas_bestiarum_S12_bc12__testmultiplegenomes.RAST.CDS.130 | -
anteisoheptadecanoyl-glycerol-3-phosphate O-acyltransferase | Glycerol-3-phosphate + fa12coa => CoA + 1-anteisoheptadecanoyl-sn-glycerol 3-phosphate | cytosol_0 | 2.3.1.15 | Aeromonas_bestiarum_S12_bc12__testmultiplegenomes.RAST.CDS.4549 or Aeromonas_bestiarum_S12_bc12__testmultiplegenomes.RAST.CDS.4321 or Aeromonas_bestiarum_S12_bc12__testmultiplegenomes.RAST.CDS.4548 or Aeromonas_bestiarum_S12_bc12__testmultiplegenomes.RAST.CDS.4550 | -
glycerol 3 phosphate acyl coa acyltransferase 16 0 | H+ + Glycerol-3-phosphate + Palmitoyl-CoA => CoA + 1-hexadecanoyl-sn-glycerol 3-phosphate | cytosol_0 | 2.3.1.15 | Aeromonas_bestiarum_S12_bc12__testmultiplegenomes.RAST.CDS.4550 or Aeromonas_bestiarum_S12_bc12__testmultiplegenomes.RAST.CDS.4548 or Aeromonas_bestiarum_S12_bc12__testmultiplegenomes.RAST.CDS.4321 or Aeromonas_bestiarum_S12_bc12__testmultiplegenomes.RAST.CDS.4549 | -
anteisoheptadecanoyl-CDPdiacylglycerol:sn-glycerol-3-phosphate 3-phosphatidyltransferase | Glycerol-3-phosphate + CDP-1,2-dianteisoheptadecanoylglycerol <=> CMP + Dianteisoheptadecanoylphosphatidylglycerophosphate | cytosol_0 | 2.7.8.5 | Aeromonas_bestiarum_S12_bc12__testmultiplegenomes.RAST.CDS.1490 | -
anteisoheptadecanoyl-Phosphatidylglycerophosphate phosphohydrolase | H2O + Dianteisoheptadecanoylphosphatidylglycerophosphate => Phosphate + H+ + Dianteisoheptadecanoylphosphatidylglycerol | cytosol_0 | 3.1.3.27 | Aeromonas_bestiarum_S12_bc12__testmultiplegenomes.RAST.CDS.941 or Aeromonas_bestiarum_S12_bc12__testmultiplegenomes.RAST.CDS.1643 | -
isoheptadecanoyl-CDPdiacylglycerol:sn-glycerol-3-phosphate 3-phosphatidyltransferase | Glycerol-3-phosphate + CDP-1,2-diisoheptadecanoylglycerol <=> CMP + Diisoheptadecanoylphosphatidylglycerophosphate | cytosol_0 | 2.7.8.5 | Aeromonas_bestiarum_S12_bc12__testmultiplegenomes.RAST.CDS.1490 | -
isoheptadecanoyl-Phosphatidylglycerophosphate phosphohydrolase | H2O + Diisoheptadecanoylphosphatidylglycerophosphate => Phosphate + H+ + Diisoheptadecanoylphosphatidylglycerol | cytosol_0 | 3.1.3.27 | Aeromonas_bestiarum_S12_bc12__testmultiplegenomes.RAST.CDS.941 or Aeromonas_bestiarum_S12_bc12__testmultiplegenomes.RAST.CDS.1643 | -
glycerol-3-phosphate acyltransferase (C16:0) | 2 H+ + Glycerol-3-phosphate + Palmitoyl-ACP => ACP + 1-hexadecanoyl-sn-glycerol 3-phosphate | cytosol_0 | 2.3.1.15 | (Aeromonas_bestiarum_S12_bc12__testmultiplegenomes.RAST.CDS.4550 or Aeromonas_bestiarum_S12_bc12__testmultiplegenomes.RAST.CDS.4548 or Aeromonas_bestiarum_S12_bc12__testmultiplegenomes.RAST.CDS.4549 or Aeromonas_bestiarum_S12_bc12__testmultiplegenomes.RAST.CDS.4321) or (Aeromonas_bestiarum_S12_bc12__testmultiplegenomes.RAST.CDS.863 or Aeromonas_bestiarum_S12_bc12__testmultiplegenomes.RAST.CDS.864 or Aeromonas_bestiarum_S12_bc12__testmultiplegenomes.RAST.CDS.2150) | -
Lysophospholipase L1 (2-acylglycerophosphotidate, n-C16:1) (periplasm) | H2O + 1-hexadec-9-enoyl-sn-glycerol 3-phosphate <=> 2 H+ + Glycerol-3-phosphate + hexadecenoate | cytosol_0 | 3.1.1.5 | Aeromonas_bestiarum_S12_bc12__testmultiplegenomes.RAST.CDS.1590 or Aeromonas_bestiarum_S12_bc12__testmultiplegenomes.RAST.CDS.4394 | -
isotetradecanoyl-CDPdiacylglycerol:sn-glycerol-3-phosphate 3-phosphatidyltransferase | Glycerol-3-phosphate + CDP-1,2-diisotetradecanoylglycerol <=> CMP + Diisotetradecanoylphosphatidylglycerophosphate | cytosol_0 | 2.7.8.5 | Aeromonas_bestiarum_S12_bc12__testmultiplegenomes.RAST.CDS.1490 | -
isotetradecanoyl-Phosphatidylglycerophosphate phosphohydrolase | H2O + Diisotetradecanoylphosphatidylglycerophosphate => Phosphate + H+ + Diisotetradecanoylphosphatidylglycerol | cytosol_0 | 3.1.3.27 | Aeromonas_bestiarum_S12_bc12__testmultiplegenomes.RAST.CDS.941 or Aeromonas_bestiarum_S12_bc12__testmultiplegenomes.RAST.CDS.1643 | -
Phosphatidylglycerol synthase (n-C12:0) | Glycerol-3-phosphate + CDP-1,2-didodecanoylglycerol <=> CMP + Phosphatidylglycerophosphate didodecanoyl | cytosol_0 | 2.7.8.5 | Aeromonas_bestiarum_S12_bc12__testmultiplegenomes.RAST.CDS.1490 | -
phosphatidylglycerol phosphate phosphatase (n-C14:0) | H2O + Phosphatidylglycerophosphate didodecanoyl => Phosphate + H+ + Phosphatidylglycerol didodecanoyl | cytosol_0 | 3.1.3.27 | Aeromonas_bestiarum_S12_bc12__testmultiplegenomes.RAST.CDS.941 or Aeromonas_bestiarum_S12_bc12__testmultiplegenomes.RAST.CDS.1643 | -
Phosphatidylglycerol synthase (n-C16:1) | Glycerol-3-phosphate + CDP-1,2-dihexadec-9-enoylglycerol <=> CMP + Phosphatidylglycerophosphate dihexadec-9-enoyl | cytosol_0 | 2.7.8.5 | Aeromonas_bestiarum_S12_bc12__testmultiplegenomes.RAST.CDS.1490 | -
phosphatidylglycerol phosphate phosphatase (n-C16:1) | H2O + Phosphatidylglycerophosphate dihexadec-9-enoyl => Phosphate + H+ + Phosphatidylglycerol dihexadec-9-enoyl | cytosol_0 | 3.1.3.27 | Aeromonas_bestiarum_S12_bc12__testmultiplegenomes.RAST.CDS.941 or Aeromonas_bestiarum_S12_bc12__testmultiplegenomes.RAST.CDS.1643 | -
Lysophospholipase L1 (2-acylglycerophosphoglycerol, n-C16:1) (periplasm) | H2O + 1-Acyl-sn-glycero-3-phosphoglycerol hexadec-9-enoyl <=> H+ + Glycerophosphoglycerol + hexadecenoate | cytosol_0 | 3.1.1.5 | Aeromonas_bestiarum_S12_bc12__testmultiplegenomes.RAST.CDS.1590 or Aeromonas_bestiarum_S12_bc12__testmultiplegenomes.RAST.CDS.4394 | -
Glycerophosphodiester phosphodiesterase (Glycerophosphoglycerol) | H2O + Glycerophosphoglycerol => H+ + Glycerol-3-phosphate + Glycerol | cytosol_0 | 3.1.4.46 | Aeromonas_bestiarum_S12_bc12__testmultiplegenomes.RAST.CDS.1051 | -
Lysophospholipase L2 (2-acylglycerophosphoglycerol, n-C12:0) | H2O + 2-Acyl-sn-glycero-3-phosphoglycerol dodecanoyl <=> H+ + ddca + Glycerophosphoglycerol | cytosol_0 | 3.1.1.5 | Aeromonas_bestiarum_S12_bc12__testmultiplegenomes.RAST.CDS.1590 or Aeromonas_bestiarum_S12_bc12__testmultiplegenomes.RAST.CDS.4394 | -
Lysophospholipase L1 (2-acylglycerophosphoethanolamine, n-C12:0) (periplasm) | H2O + 1-Acyl-sn-glycero-3-phosphoethanolamine dodecanoyl <=> H+ + Glycerophosphoethanolamine + ddca | cytosol_0 | 3.1.1.5 | Aeromonas_bestiarum_S12_bc12__testmultiplegenomes.RAST.CDS.1590 or Aeromonas_bestiarum_S12_bc12__testmultiplegenomes.RAST.CDS.4394 | -
Lysophospholipase L2 (2-acylglycerophosphoethanolamine, n-C18:1) | H2O + 2-Acyl-sn-glycero-3-phosphoethanolamine octadec-11-enoyl <=> H+ + Glycerophosphoethanolamine + octadecenoate | cytosol_0 | 3.1.1.5 | Aeromonas_bestiarum_S12_bc12__testmultiplegenomes.RAST.CDS.1590 or Aeromonas_bestiarum_S12_bc12__testmultiplegenomes.RAST.CDS.4394 | -
Lysophospholipase L2 (2-acylglycerophosphoethanolamine, n-C18:0) | H2O + 2-Acyl-sn-glycero-3-phosphoethanolamine (n-C18:0) <=> H+ + Glycerophosphoethanolamine + ocdca | cytosol_0 | 3.1.1.5 | Aeromonas_bestiarum_S12_bc12__testmultiplegenomes.RAST.CDS.1590 or Aeromonas_bestiarum_S12_bc12__testmultiplegenomes.RAST.CDS.4394 | -
Lysophospholipase L1 (2-acylglycerophosphoethanolamine, n-C14:0) (periplasm) | H2O + 1-Acyl-sn-glycero-3-phosphoethanolamine tetradecanoyl <=> H+ + Glycerophosphoethanolamine + Myristic acid | cytosol_0 | 3.1.1.5 | Aeromonas_bestiarum_S12_bc12__testmultiplegenomes.RAST.CDS.1590 or Aeromonas_bestiarum_S12_bc12__testmultiplegenomes.RAST.CDS.4394 | -
Lysophospholipase L1 (2-acylglycerophosphoethanolamine, n-C16:0) (periplasm) | H2O + 1-Acyl-sn-glycero-3-phosphoethanolamine hexadecanoyl <=> H+ + Palmitate + Glycerophosphoethanolamine | cytosol_0 | 3.1.1.5 | Aeromonas_bestiarum_S12_bc12__testmultiplegenomes.RAST.CDS.1590 or Aeromonas_bestiarum_S12_bc12__testmultiplegenomes.RAST.CDS.4394 | -
Lysophospholipase L1 (2-acylglycerophosphoglycerol, n-C16:0) (periplasm) | H2O + 1-Acyl-sn-glycero-3-phosphoglycerol hexadecanoyl <=> H+ + Palmitate + Glycerophosphoglycerol | cytosol_0 | 3.1.1.5 | Aeromonas_bestiarum_S12_bc12__testmultiplegenomes.RAST.CDS.1590 or Aeromonas_bestiarum_S12_bc12__testmultiplegenomes.RAST.CDS.4394 | -
Lysophospholipase L1 (2-acylglycerophosphoglycerol, n-C18:0) (periplasm) | H2O + 1-Acyl-sn-glycero-3-phosphoglycerol octadecanoyl <=> H+ + ocdca + Glycerophosphoglycerol | cytosol_0 | 3.1.1.5 | Aeromonas_bestiarum_S12_bc12__testmultiplegenomes.RAST.CDS.1590 or Aeromonas_bestiarum_S12_bc12__testmultiplegenomes.RAST.CDS.4394 | -
Lysophospholipase L2 (2-acylglycerophosphoglycerol, n-C18:0) | H2O + 2-Acyl-sn-glycero-3-phosphoglycerol octadecanoyl <=> H+ + ocdca + Glycerophosphoglycerol | cytosol_0 | 3.1.1.5 | Aeromonas_bestiarum_S12_bc12__testmultiplegenomes.RAST.CDS.1590 or Aeromonas_bestiarum_S12_bc12__testmultiplegenomes.RAST.CDS.4394 | -
Phospholipase A1 (phosphatidate, n-C18:0) (periplasm) | H+ + 2-octadecanoyl-sn-glycerol 3-phosphate + ocdca => 1,2-dioctadecanoyl-sn-glycerol 3-phosphate + H2O | cytosol_0 | 3.1.1.32 | unknown gene | -
CDP-diacylglycerol synthetase (n-C18:0) | CTP + 1,2-dioctadecanoyl-sn-glycerol 3-phosphate => PPi + H+ + CDP-1,2-dioctadecanoylglycerol | cytosol_0 | 2.7.7.41 | Aeromonas_bestiarum_S12_bc12__testmultiplegenomes.RAST.CDS.3234 | -
Lysophospholipase L1 (2-acylglycerophosphoglycerol, n-C14:1) (periplasm) | H2O + 1-Acyl-sn-glycero-3-phosphoglycerol tetradec-7-enoyl <=> H+ + Glycerophosphoglycerol + tetradecenoate | cytosol_0 | 3.1.1.5 | Aeromonas_bestiarum_S12_bc12__testmultiplegenomes.RAST.CDS.1590 or Aeromonas_bestiarum_S12_bc12__testmultiplegenomes.RAST.CDS.4394 | -
Lysophospholipase L2 (2-acylglycerophosphoglycerol, n-C14:0) | H2O + 2-Acyl-sn-glycero-3-phosphoglycerol tetradecanoyl <=> H+ + Glycerophosphoglycerol + Myristic acid | cytosol_0 | 3.1.1.5 | Aeromonas_bestiarum_S12_bc12__testmultiplegenomes.RAST.CDS.1590 or Aeromonas_bestiarum_S12_bc12__testmultiplegenomes.RAST.CDS.4394 | -
Lysophospholipase L2 (2-acylglycerophosphoglycerol, n-C18:1) | H2O + 2-Acyl-sn-glycero-3-phosphoglycerol octadec-11-enoyl <=> H+ + Glycerophosphoglycerol + octadecenoate | cytosol_0 | 3.1.1.5 | Aeromonas_bestiarum_S12_bc12__testmultiplegenomes.RAST.CDS.1590 or Aeromonas_bestiarum_S12_bc12__testmultiplegenomes.RAST.CDS.4394 | -
Lysophospholipase L1 (2-acylglycerophosphoglycerol, n-C12:0) (periplasm) | H2O + 1-Acyl-sn-glycero-3-phosphoglycerol dodecanoyl <=> H+ + ddca + Glycerophosphoglycerol | cytosol_0 | 3.1.1.5 | Aeromonas_bestiarum_S12_bc12__testmultiplegenomes.RAST.CDS.1590 or Aeromonas_bestiarum_S12_bc12__testmultiplegenomes.RAST.CDS.4394 | -
Lysophospholipase L1 (2-acylglycerophosphoglycerol, n-C14:0) (periplasm) | H2O + 1-Acyl-sn-glycero-3-phosphoglycerol tetradecanoyl <=> H+ + Glycerophosphoglycerol + Myristic acid | cytosol_0 | 3.1.1.5 | Aeromonas_bestiarum_S12_bc12__testmultiplegenomes.RAST.CDS.1590 or Aeromonas_bestiarum_S12_bc12__testmultiplegenomes.RAST.CDS.4394 | -
Lysophospholipase L1 (2-acylglycerophosphoglycerol, n-C18:1) (periplasm) | H2O + 1-Acyl-sn-glycero-3-phosphoglycerol octadec-11-enoyl <=> H+ + Glycerophosphoglycerol + octadecenoate | cytosol_0 | 3.1.1.5 | Aeromonas_bestiarum_S12_bc12__testmultiplegenomes.RAST.CDS.1590 or Aeromonas_bestiarum_S12_bc12__testmultiplegenomes.RAST.CDS.4394 | -
Lysophospholipase L2 (2-acylglycerophosphoglycerol, n-C16:1) | H2O + 2-Acyl-sn-glycero-3-phosphoglycerol hexadec-9-enoyl <=> H+ + Glycerophosphoglycerol + hexadecenoate | cytosol_0 | 3.1.1.5 | Aeromonas_bestiarum_S12_bc12__testmultiplegenomes.RAST.CDS.1590 or Aeromonas_bestiarum_S12_bc12__testmultiplegenomes.RAST.CDS.4394 | -
fatty-acid--CoA ligase (hexadecenoate), peroxisomal | ATP + CoA + hexadecenoate => PPi + AMP + Hexadecenoyl-CoA | cytosol_0 | - | Aeromonas_bestiarum_S12_bc12__testmultiplegenomes.RAST.CDS.1040 or Aeromonas_bestiarum_S12_bc12__testmultiplegenomes.RAST.CDS.2202 or Aeromonas_bestiarum_S12_bc12__testmultiplegenomes.RAST.CDS.3744 or Aeromonas_bestiarum_S12_bc12__testmultiplegenomes.RAST.CDS.3525 or Aeromonas_bestiarum_S12_bc12__testmultiplegenomes.RAST.CDS.1856 | -
Lysophospholipase L2 (2-acylglycerophosphoethanolamine, n-C16:1) | H2O + 2-Acyl-sn-glycero-3-phosphoethanolamine hexadec-9-enoyl <=> H+ + Glycerophosphoethanolamine + hexadecenoate | cytosol_0 | 3.1.1.5 | Aeromonas_bestiarum_S12_bc12__testmultiplegenomes.RAST.CDS.1590 or Aeromonas_bestiarum_S12_bc12__testmultiplegenomes.RAST.CDS.4394 | -
Lysophospholipase L1 (2-acylglycerophosphoethanolamine, n-C14:1) (periplasm) | H2O + 1-Acyl-sn-glycero-3-phosphoethanolamine tetradec-7-enoyl <=> H+ + Glycerophosphoethanolamine + tetradecenoate | cytosol_0 | 3.1.1.5 | Aeromonas_bestiarum_S12_bc12__testmultiplegenomes.RAST.CDS.1590 or Aeromonas_bestiarum_S12_bc12__testmultiplegenomes.RAST.CDS.4394 | -
fatty-acid--CoA ligase (octadecenoate) | ATP + CoA + octadecenoate => PPi + AMP + Octadecenoyl-CoA | cytosol_0 | - | Aeromonas_bestiarum_S12_bc12__testmultiplegenomes.RAST.CDS.1040 or Aeromonas_bestiarum_S12_bc12__testmultiplegenomes.RAST.CDS.3525 or Aeromonas_bestiarum_S12_bc12__testmultiplegenomes.RAST.CDS.1856 or Aeromonas_bestiarum_S12_bc12__testmultiplegenomes.RAST.CDS.3744 or Aeromonas_bestiarum_S12_bc12__testmultiplegenomes.RAST.CDS.2202 | -
DNA replication | => DNA replication | cytosol_0 | - | Aeromonas_bestiarum_S12_bc12__testmultiplegenomes.RAST.CDS.2771 or (Aeromonas_bestiarum_S12_bc12__testmultiplegenomes.RAST.CDS.4421 and Aeromonas_bestiarum_S12_bc12__testmultiplegenomes.RAST.CDS.3187 and Aeromonas_bestiarum_S12_bc12__testmultiplegenomes.RAST.CDS.1342 and Aeromonas_bestiarum_S12_bc12__testmultiplegenomes.RAST.CDS.1341 and Aeromonas_bestiarum_S12_bc12__testmultiplegenomes.RAST.CDS.2066 and (Aeromonas_bestiarum_S12_bc12__testmultiplegenomes.RAST.CDS.3223 or Aeromonas_bestiarum_S12_bc12__testmultiplegenomes.RAST.CDS.3222) and Aeromonas_bestiarum_S12_bc12__testmultiplegenomes.RAST.CDS.2145 and Aeromonas_bestiarum_S12_bc12__testmultiplegenomes.RAST.CDS.47 and Aeromonas_bestiarum_S12_bc12__testmultiplegenomes.RAST.CDS.1009 and Aeromonas_bestiarum_S12_bc12__testmultiplegenomes.RAST.CDS.1154 and Aeromonas_bestiarum_S12_bc12__testmultiplegenomes.RAST.CDS.4418 and Aeromonas_bestiarum_S12_bc12__testmultiplegenomes.RAST.CDS.4420 and Aeromonas_bestiarum_S12_bc12__testmultiplegenomes.RAST.CDS.2195 and Aeromonas_bestiarum_S12_bc12__testmultiplegenomes.RAST.CDS.255) or Aeromonas_bestiarum_S12_bc12__testmultiplegenomes.RAST.CDS.2299 or Aeromonas_bestiarum_S12_bc12__testmultiplegenomes.RAST.CDS.542 or Aeromonas_bestiarum_S12_bc12__testmultiplegenomes.RAST.CDS.3627 | -
Sulfate adenyltransferase | H2O + ATP + GTP + Sulfate => Phosphate + PPi + GDP + H+ + APS | cytosol_0 | - | Aeromonas_bestiarum_S12_bc12__testmultiplegenomes.RAST.CDS.667 and Aeromonas_bestiarum_S12_bc12__testmultiplegenomes.RAST.CDS.666 | -
L-allo-threonine dehydrogenase | NADP + L-Allothreonine <=> NADPH + H+ + L-2-Amino-acetoacetate | cytosol_0 | - | Aeromonas_bestiarum_S12_bc12__testmultiplegenomes.RAST.CDS.3998 | -
O-Succinylbenzoyl-CoA 1,4-dihydroxy-2-naphthoate-lyase | Succinylbenzoyl-CoA => CoA + 1-4-Dihydroxy-2-naphthoate | cytosol_0 | 4.1.3.36 | Aeromonas_bestiarum_S12_bc12__testmultiplegenomes.RAST.CDS.3970 | -
12-methyl-3-hydroxy-tetra-decanoyl-ACP hydro-lyase | 12-methyl-3-hydroxy-tetra-decanoyl-ACP <=> H2O + 12-methyl-trans-tetra-dec-2-enoyl-ACP | cytosol_0 | 4.2.1.0 | Aeromonas_bestiarum_S12_bc12__testmultiplegenomes.RAST.CDS.2117 | -
Lactose galactohydrolase | H2O + LACT <=> D-Glucose + Galactose | cytosol_0 | 3.2.1.108, 3.2.1.23 | Aeromonas_bestiarum_S12_bc12__testmultiplegenomes.RAST.CDS.112 | -
Maltodextrin glucosidase (maltopentaose) | H2O + Maltopentaose <=> D-Glucose + Maltotetraose | cytosol_0 | - | Aeromonas_bestiarum_S12_bc12__testmultiplegenomes.RAST.CDS.59 | -
Maltodextrin glucosidase (maltohexaose) | H2O + Maltohexaose <=> D-Glucose + Maltopentaose | cytosol_0 | - | Aeromonas_bestiarum_S12_bc12__testmultiplegenomes.RAST.CDS.59 | -
Amylomaltase (maltohexaose) | Maltose + Maltohexaose <=> D-Glucose + Maltoheptaose | cytosol_0 | 2.4.1.25 | Aeromonas_bestiarum_S12_bc12__testmultiplegenomes.RAST.CDS.618 | -
Maltodextrin phosphorylase (maltopentaose) | Phosphate + Maltopentaose <=> Glucose-1-phosphate + Maltotetraose | cytosol_0 | - | Aeromonas_bestiarum_S12_bc12__testmultiplegenomes.RAST.CDS.1972 | -
Maltodextrin phosphorylase (maltohexaose) | Phosphate + Maltohexaose <=> Glucose-1-phosphate + Maltopentaose | cytosol_0 | - | Aeromonas_bestiarum_S12_bc12__testmultiplegenomes.RAST.CDS.1972 | -
P1 P5 bis5 adenosylpentaphosphate nucleotidohydrolase ATP forming | H2O + Bis(5'-adenosyl) pentaphosphate <=> ATP + ADP | cytosol_0 | 3.6.1.61 | Aeromonas_bestiarum_S12_bc12__testmultiplegenomes.RAST.CDS.3519 | -
8-methyl-3-hydroxy-decanoyl-ACP hydro-lyase | 8-methyl-3-hydroxy-decanoyl-ACP <=> H2O + 8-methyl-trans-dec-2-enoyl-ACP | cytosol_0 | 4.2.1.0 | Aeromonas_bestiarum_S12_bc12__testmultiplegenomes.RAST.CDS.2117 | -
Methyltransferase | S-Adenosyl-L-methionine + Tetrahydropteroyltri-L-glutamate => S-Adenosyl-homocysteine + H+ + 5-Methyltetrahydropteroyltri-L-glutamate | cytosol_0 | 2.1.1.- | Aeromonas_bestiarum_S12_bc12__testmultiplegenomes.RAST.CDS.1917 | -
diacylglycerol kinase (n-C14:1) | ATP + 1,2-Diacyl-sn-glycerol ditetradec-7-enoyl => ADP + 1,2-ditetradec-7-enoyl-sn-glycerol 3-phosphate | cytosol_0 | 2.7.1.107 | Aeromonas_bestiarum_S12_bc12__testmultiplegenomes.RAST.CDS.1583 | -
CDP-diacylglycerol synthetase (n-C14:1) | CTP + 1,2-ditetradec-7-enoyl-sn-glycerol 3-phosphate => PPi + H+ + CDP-1,2-ditetradec-7-enoylglycerol | cytosol_0 | 2.7.7.41 | Aeromonas_bestiarum_S12_bc12__testmultiplegenomes.RAST.CDS.3234 | -
anteisoheptadecanoyl-Diacylglycerol kinase | ATP + 1,2-Dianteisoheptadecanoyl-sn-glycerol <=> ADP + 1,2-dianteisoheptadecanoyl-sn-glycerol 3-phosphate | cytosol_0 | 2.7.1.107 | Aeromonas_bestiarum_S12_bc12__testmultiplegenomes.RAST.CDS.1583 | -
anteisoheptadecanoyl-phosphatidate cytidylyltransferase | CTP + 1,2-dianteisoheptadecanoyl-sn-glycerol 3-phosphate => PPi + H+ + CDP-1,2-dianteisoheptadecanoylglycerol | cytosol_0 | 2.7.7.41 | Aeromonas_bestiarum_S12_bc12__testmultiplegenomes.RAST.CDS.3234 | -
5-methyl-3-hydroxy-hexanoyl-ACP hydro-lyase | 5-methyl-3-hydroxy-hexanoyl-ACP <=> H2O + 5-methyl-trans-hex-2-enoyl-ACP | cytosol_0 | 4.2.1.0 | Aeromonas_bestiarum_S12_bc12__testmultiplegenomes.RAST.CDS.3227 or Aeromonas_bestiarum_S12_bc12__testmultiplegenomes.RAST.CDS.2117 | -
Branched chain acyl CoA dehydrogenase | FADH2 + Tiglyl-CoA => FAD + H+ + 2-Methylbutyryl-CoA | cytosol_0 | 1.3.99.12 | Aeromonas_bestiarum_S12_bc12__testmultiplegenomes.RAST.CDS.2337 | -
D-O-Phosphoserine phosphohydrolase | H2O + D-O-Phosphoserine => Phosphate + D-Serine | cytosol_0 | 3.1.3.3 | Aeromonas_bestiarum_S12_bc12__testmultiplegenomes.RAST.CDS.4081 | -
7-methyl-3-hydroxy-octanoyl-ACP hydro-lyase | 7-methyl-3-hydroxy-octanoyl-ACP <=> H2O + 7-methyl-trans-oct-2-enoyl-ACP | cytosol_0 | 4.2.1.0 | Aeromonas_bestiarum_S12_bc12__testmultiplegenomes.RAST.CDS.3227 or Aeromonas_bestiarum_S12_bc12__testmultiplegenomes.RAST.CDS.2117 | -
Spermidine acetyltransferase (N8) | Acetyl-CoA + Spermidine => CoA + H+ + N8-Acetylspermidine | cytosol_0 | 2.3.1.57 | Aeromonas_bestiarum_S12_bc12__testmultiplegenomes.RAST.CDS.1604 | -
ATP L selenomethione S adenosyltransferase | H2O + ATP + Selenomethionine => Phosphate + PPi + H+ + Se-Adenosylselenomethionine | cytosol_0 | 2.5.1.6 | Aeromonas_bestiarum_S12_bc12__testmultiplegenomes.RAST.CDS.1131 | -
NAD kinase (dTTP) | NAD + TTP => NADP + H+ + dTDP | cytosol_0 | 2.7.1.23 | Aeromonas_bestiarum_S12_bc12__testmultiplegenomes.RAST.CDS.1276 | -
methionyl aminopeptidase | H2O + gly-pro-L => Glycine + L-Proline | cytosol_0 | - | Aeromonas_bestiarum_S12_bc12__testmultiplegenomes.RAST.CDS.3240 or Aeromonas_bestiarum_S12_bc12__testmultiplegenomes.RAST.CDS.2643 or Aeromonas_bestiarum_S12_bc12__testmultiplegenomes.RAST.CDS.2107 or Aeromonas_bestiarum_S12_bc12__testmultiplegenomes.RAST.CDS.543 or Aeromonas_bestiarum_S12_bc12__testmultiplegenomes.RAST.CDS.2643 or (Aeromonas_bestiarum_S12_bc12__testmultiplegenomes.RAST.CDS.2555 or Aeromonas_bestiarum_S12_bc12__testmultiplegenomes.RAST.CDS.2556) | -
proline oxidase | L-Proline + Ubiquinone-8 => H+ + 1-Pyrroline-5-carboxylate + Ubiquinol-8 | cytosol_0 | 1.5.1.2 | Aeromonas_bestiarum_S12_bc12__testmultiplegenomes.RAST.CDS.3686 | -
FACOAL150(anteiso) | ATP + CoA + fa4 => PPi + AMP + fa4coa | cytosol_0 | 6.2.1.3 | Aeromonas_bestiarum_S12_bc12__testmultiplegenomes.RAST.CDS.2202 or Aeromonas_bestiarum_S12_bc12__testmultiplegenomes.RAST.CDS.3744 or Aeromonas_bestiarum_S12_bc12__testmultiplegenomes.RAST.CDS.3525 or Aeromonas_bestiarum_S12_bc12__testmultiplegenomes.RAST.CDS.1856 or Aeromonas_bestiarum_S12_bc12__testmultiplegenomes.RAST.CDS.1040 | -